AGORA2 Barnesiella intestinihominis ERR2230085: Arginine and proline metabolism
Organism: Barnesiella intestinihominis ERR2230085
13 reactions and 12 genes.

reaction | equation | compartment | EC | gene rule | PMID
5DOAN: 5-deoxyadenosine nuclosidase | 5-Deoxyadenosine + H2O -> 5-deoxyribose + Adenine | cytosol | - | - | -
ACGK: acetylglutamate kinase | N-acetyl-L-glutamate(2-) + ATP -> N-acetyl-L-gamma-glutamyl phosphate(3-) + ADP | cytosol | 2.7.2.8 | ERR2230085.contigs.RAST.CDS.1337 | -
ACOTA: acetylornithine transaminase | N(2)-acetyl-L-ornithine + 2-Oxoglutarate <-> 2-acetamido-5-oxopentanoate + L-glutamate | cytosol | 2.6.1.11 | ERR2230085.contigs.RAST.CDS.1102 | -
GLU5K: glutamate 5-kinase | ATP + L-glutamate -> ADP + L-Glutamate 5-phosphate | cytosol | 2.7.2.11 | ERR2230085.contigs.RAST.CDS.1281 | -
G5SDr: Glutamate-5-semialdehyde dehydrogenase, reversible | L-Glutamate 5-phosphate + H+ + NADPH <-> L-Glutamate 5-semialdehyde + NADP+ + phosphate | cytosol | 1.2.1.41 | ERR2230085.contigs.RAST.CDS.1282 | -
ARGDC: arginine decarboxylase | L-arginine + H+ -> agmatinium(2+) + CO2 | cytosol | 4.1.1.19 | ERR2230085.contigs.RAST.CDS.1189 | -
AGMD: Agmantine deiminase | agmatinium(2+) + H2O -> N-Carbamoylputrescine + Ammonium | cytosol | 3.5.3.12 | ERR2230085.contigs.RAST.CDS.653 | -
EHGLAT: L-Erythro-4-Hydroxyglutamate:2-Oxoglutarate Aminotransferase | 2-Oxoglutarate + erythro-4-hydroxy-L-glutamate(1-) -> 4-hydroxy-2-oxoglutarate(2-) + L-glutamate | cytosol | 2.6.1.1 | ERR2230085.contigs.RAST.CDS.844 or ERR2230085.contigs.RAST.CDS.437 or ERR2230085.contigs.RAST.CDS.2504 | -
MTAN: methylthioadenosine nucleosidase | 5-Methylthioadenosine + H2O -> 5-Methylthio-D-ribose + Adenine | cytosol | 3.2.2.16 | ERR2230085.contigs.RAST.CDS.428 and ERR2230085.contigs.RAST.CDS.428 | -
P5CRyr: L-ProlineNADP+ 5-oxidoreductase | NADP+ + L-proline <-> 1-Pyrroline-5-carboxylate + 2 H+ + NADPH | cytosol | 1.5.1.2 | ERR2230085.contigs.RAST.CDS.1103 | -
PRO1x: L-ProlineNAD+ 5-Oxidoreductase | NAD+ + L-proline -> 1-Pyrroline-5-carboxylate + 2 H+ + NADH | cytosol | 1.5.1.2, 1.5.99.8 | ERR2230085.contigs.RAST.CDS.1103 | -
SPMDAT1: Spermidine acetyltransferase | Acetyl-CoA + Spermidine -> N(1)-acetylspermidinium(2+) + CoA + H+ | cytosol | 2.3.1.57 | ERR2230085.contigs.RAST.CDS.332 | -
SPMDAT2: Spermidine acetyltransferase (N8) | Acetyl-CoA + Spermidine -> CoA + H+ + N(8)-acetylspermidinium(2+) | cytosol | 2.3.1.57, 2.6.1.29 | ERR2230085.contigs.RAST.CDS.332 | -